Metabolism and regulation

Organism: Sesamum indicum
Source: Plant Reactome R-SIN-2744345; GO: metabolic process (GO:0008152)

Inferred computationally, by protein orthology, from the curated rice pathway; names of forms and residue numbers follow that pathway's proteins.

Sub-pathways:
- Generation of precursor metabolites and energy
- Amino acid metabolism
- Amine and polyamine biosynthesis
- Carbohydrate metabolism
- Cofactor biosyntheses
- Detoxification
- Hormone signaling, transport, and metabolism
- Secondary metabolism
- Fatty acid and lipid metabolism
- Inorganic nutrients metabolism
- Nucleotide metabolism
- Photorespiration

Members (sub-pathways included) (918): AAT, ACD5, ACS1, ACX2, ADG1, ADT1, ADT2, AFB2, AGT, ALDH3F1, ALDH7B4, AMI1, AO, APG1, ASP1, ASPGB1, BIO2, BZR1, CBL, CCD7, CER10, CESA4, CKS, CLS, CM2, CPT1, CRR1, CSLD1, CSLD4, CSLD5, CYP707A1, CYP711A1, CYP735A1, CYT1, DBE1, DET2, DHS1, DRT101, ECHID, EIR1, EMB1075, EMB1873, ETT, F3H, FAD2, FK, FLDH, G-TMT, G4, GA2OX8, GAE6, GAPB, GBSS1, GNA1, GPDHC1, GPDHP, GPX2, GR, HCF244, HDR, HDS, HGO, HMT-1, HPR, HSFB3, HXK3, HYD1, ISA3, ITPK4, KPHMT1, LAP3, LCD, LOC105155589, LOC105155621, LOC105155627, LOC105155643, LOC105155653, LOC105155664, LOC105155681, LOC105155853, LOC105156088, LOC105156113, LOC105156172, LOC105156218, LOC105156231, LOC105156240, LOC105156251, LOC105156264, LOC105156265, LOC105156280, LOC105156295, LOC105156339, LOC105156600, LOC105156604, LOC105156633, LOC105156637, LOC105156674, LOC105156784, LOC105156797, LOC105156821, LOC105156948, LOC105156979, LOC105156994, LOC105157001, LOC105157006, LOC105157077, LOC105157080, LOC105157101, LOC105157152, LOC105157189, LOC105157191, LOC105157212, LOC105157265, LOC105157353, LOC105157467, LOC105157539, LOC105157705, LOC105157714, LOC105157725, LOC105157765, LOC105157779, LOC105157786, LOC105157918, LOC105157968, LOC105158068, LOC105158175, LOC105158186, LOC105158218, LOC105158281, LOC105158300, LOC105158311, LOC105158313, LOC105158388, LOC105158413, LOC105158417, LOC105158427, LOC105158440, LOC105158571, LOC105158585, LOC105158913, LOC105159105, LOC105159173, LOC105159256, LOC105159332, LOC105159424, LOC105159512, LOC105159794, LOC105159866, LOC105159924, LOC105159999, LOC105160083, LOC105160184, LOC105160302, LOC105160377, LOC105160412, LOC105160592, LOC105160801, LOC105160895, LOC105160915, LOC105160919, LOC105160949, LOC105161008, LOC105161011, LOC105161096, LOC105161244, LOC105161255, LOC105161279, LOC105161322, LOC105161377, LOC105161378, LOC105161390, LOC105161554, LOC105161570, LOC105161674, LOC105161827, LOC105161866, LOC105161886, LOC105161939, LOC105161960, LOC105162012, LOC105162098, LOC105162155, LOC105162203, LOC105162216, LOC105162341, LOC105162468, LOC105162507, LOC105162530, LOC105162538, LOC105162551, LOC105162578, LOC105162679, LOC105162700, LOC105162731, LOC105162869, LOC105162874, LOC105162880, LOC105162904, LOC105162963, LOC105163092, LOC105163185, LOC105163207, LOC105163213, LOC105163292, LOC105163328, LOC105163334, LOC105163393, LOC105163538, LOC105163572, LOC105163575, LOC105163615, LOC105163763, LOC105163809, LOC105163854, LOC105163882, LOC105163885, LOC105163949, LOC105164062, LOC105164285, LOC105164369, LOC105164373, LOC105164405, LOC105164499, LOC105164557, LOC105164588, LOC105164592, LOC105164646, LOC105164665, LOC105164671, LOC105164817, LOC105164873, LOC105164878, LOC105165006, LOC105165079, LOC105165082, LOC105165158, LOC105165248, LOC105165323, LOC105165431, LOC105165433, LOC105165505, LOC105165556, LOC105165663, LOC105165665, LOC105165682, LOC105165713, LOC105165939, LOC105165983, LOC105165993, LOC105166128, LOC105166213, LOC105166326, LOC105166439, LOC105166505, LOC105166523, LOC105166538, LOC105166559, LOC105166562, LOC105166585, LOC105166607, LOC105166899, LOC105167078, LOC105167090, LOC105167091, LOC105167103, LOC105167104, LOC105167154, LOC105167156, LOC105167277, LOC105167295, LOC105167420, LOC105167431, LOC105167526, LOC105167572, LOC105167612, LOC105167638, LOC105167674, LOC105167725, LOC105167750, LOC105167788, LOC105167789, LOC105167840, LOC105167910, LOC105167993, LOC105168010, LOC105168019, LOC105168073, LOC105168105, LOC105168106, LOC105168180, LOC105168258, LOC105168289, LOC105168362, LOC105168372, LOC105168462, LOC105168517, LOC105168708, LOC105168810, LOC105168955, LOC105169040, LOC105169112, LOC105169249, LOC105169328, LOC105169503, LOC105169577, LOC105169707, LOC105169720, LOC105169815, LOC105169967, LOC105170085, LOC105170279, LOC105170291, LOC105170377, LOC105170468, LOC105170486, LOC105170527, LOC105170701, LOC105170856, LOC105170913, LOC105170972, LOC105170999, LOC105171037, LOC105171102, LOC105171134, LOC105171167, LOC105171179, LOC105171224, LOC105171289, LOC105171340, LOC105171349, LOC105171352, LOC105171579, LOC105171617, LOC105171637, LOC105171681, LOC105171935, LOC105171944, LOC105171945, LOC105172198, LOC105172202, LOC105172259, LOC105172359, LOC105172405, LOC105172429, LOC105172497, LOC105172783, LOC105172820, LOC105172856, LOC105172870, LOC105172921, LOC105172933, LOC105172946, LOC105172992, LOC105173000, LOC105173015, LOC105173075, LOC105173100, LOC105173104, LOC105173386, LOC105173421, LOC105173429, LOC105173463, LOC105173498, LOC105173665, LOC105173667, LOC105173698, LOC105173819, LOC105173879, LOC105173934, LOC105174058, LOC105174135, LOC105174195, LOC105174237, LOC105174592, LOC105174839, LOC105174916, LOC105175090, LOC105175102, LOC105175112, LOC105175276, LOC105175306, LOC105175331, LOC105175460, LOC105175761, LOC105175765, LOC105175803, LOC105175858, LOC105176089, LOC105176134, LOC105176157, LOC105176178, LOC105176227, LOC105176256, LOC105176277, LOC105176288, LOC105176298, LOC105176311, LOC105176379, LOC105176500, LOC105176519, LOC105176652, LOC105176670, LOC105176848, LOC105176883, LOC105176885, LOC105176904, LOC105176909, LOC105176926, LOC105177046, LOC105177112, LOC105177209, LOC105177288, LOC105177312, LOC105177390, LOC105177413, LOC105177543, LOC105177580, LOC105177836, LOC105177851, LOC105177905, LOC105177971, LOC105178030, LOC105178031, LOC105178138, LOC105178208, LOC105178235, LOC105178262, LOC105178476, LOC105178558, LOC105178574, LOC105178588, LOC105178680, LOC105178748, LOC105179844, LOC105180371, LOH2, LPAT2, LYC, MAX2, MIOX2, MMT, MP, MTO2, MTO3, MUR3, NAD-ME1, NAD-ME2, NAGK, NCED2, NCED3, NFS1, NPR3, OPR3, OXP1, P5CR, PANC, PGLP2, PMM, PSD1, PSY, PYD2, PYD4, QS, RIBA3, SBPASE, SIN_1000150, SIN_1000178, SIN_1000245, SIN_1000309, SIN_1001346, SIN_1001347, SIN_1001578, SIN_1001656, SIN_1001791, SIN_1001814, SIN_1001817, SIN_1001865, SIN_1002030, SIN_1002055, SIN_1002131, SIN_1002268, SIN_1002445, SIN_1002502, SIN_1002565, SIN_1002828, SIN_1003091, SIN_1003121, SIN_1003180, SIN_1003185, SIN_1003304, SIN_1003318, SIN_1003512, SIN_1003687, SIN_1003789, SIN_1003807, SIN_1003842, SIN_1003989, SIN_1003996, SIN_1004015, SIN_1004110, SIN_1004177, SIN_1004216, SIN_1004250, SIN_1004318, SIN_1004328, SIN_1004338, SIN_1004404, SIN_1004412, SIN_1004458, SIN_1004475, SIN_1004512, SIN_1004523, SIN_1004545, SIN_1004694, SIN_1004706, SIN_1004716, SIN_1004740, SIN_1004789, SIN_1004798, SIN_1004975, SIN_1005012, SIN_1005013, SIN_1005033, SIN_1005074, SIN_1005235, SIN_1005263, SIN_1005265, SIN_1005384, SIN_1005390, SIN_1005453, SIN_1005481, SIN_1005496, SIN_1005737, SIN_1005813, SIN_1005842, SIN_1005871, SIN_1005912, SIN_1005924, SIN_1005966, SIN_1006025, SIN_1006063, SIN_1006074, SIN_1006344, SIN_1006347, SIN_1006354, SIN_1006371, SIN_1006436, SIN_1006466, SIN_1006552, SIN_1006677, SIN_1006762, SIN_1006879, SIN_1006886, SIN_1006943, SIN_1006995, SIN_1007079, SIN_1007176, SIN_1007311, SIN_1007381, SIN_1007420, SIN_1007425, SIN_1007471, SIN_1007489, SIN_1007538, SIN_1007546, SIN_1007549, SIN_1007647, SIN_1007697, SIN_1007756, SIN_1007769, SIN_1007837, SIN_1007914, SIN_1007978, SIN_1008084, SIN_1008158, SIN_1008160, SIN_1008243, SIN_1008398, SIN_1008655, SIN_1008662, SIN_1008676, SIN_1008723, SIN_1008745, SIN_1008788, SIN_1008852, SIN_1008936, SIN_1009033, SIN_1009219, SIN_1009252, SIN_1009267, SIN_1009303, SIN_1009328, SIN_1009423, SIN_1009544, SIN_1009707, SIN_1009725, SIN_1009730, SIN_1009797, SIN_1009837, SIN_1009999, SIN_1010064, SIN_1010129, SIN_1010136, SIN_1010300, SIN_1010338, SIN_1010390, SIN_1010406, SIN_1010450, SIN_1010467, SIN_1010491, SIN_1010588, SIN_1010592, SIN_1010619, SIN_1010751, SIN_1010763, SIN_1010781, SIN_1010783, SIN_1010854, SIN_1010865, SIN_1010871, SIN_1010958, SIN_1011018, SIN_1011037, SIN_1011073, SIN_1011235, SIN_1011458, SIN_1011461, SIN_1011486, SIN_1011495, SIN_1011518, SIN_1011555, SIN_1011576, SIN_1011583, SIN_1011605, SIN_1011619, SIN_1011688, SIN_1011712, SIN_1011783, SIN_1011792, SIN_1011934, SIN_1011987, SIN_1011988, SIN_1012160, SIN_1012163, SIN_1012185, SIN_1012244, SIN_1012364, SIN_1012392, SIN_1012414, SIN_1012444, SIN_1012566, SIN_1012690, SIN_1012717, SIN_1012726, SIN_1012762, SIN_1012796, SIN_1012806, SIN_1012810, SIN_1012843, SIN_1012886, SIN_1012946, SIN_1012949, SIN_1012981, SIN_1012989, SIN_1013034, SIN_1013119, SIN_1013230, SIN_1013236, SIN_1013237, SIN_1013292, SIN_1013416, SIN_1013417, SIN_1013492, SIN_1013494, SIN_1013519, SIN_1013533, SIN_1013715, SIN_1013750, SIN_1013757, SIN_1013758, SIN_1013792, SIN_1013829, SIN_1013859, SIN_1013954, SIN_1014041, SIN_1014138, SIN_1014201, SIN_1014202, SIN_1014207, SIN_1014221, SIN_1014224, SIN_1014245, SIN_1014305, SIN_1014353, SIN_1014397, SIN_1014410, SIN_1014569, SIN_1014571, SIN_1014586, SIN_1014590, SIN_1014654, SIN_1014801, SIN_1015127, SIN_1015156, SIN_1015158, SIN_1015278, SIN_1015306, SIN_1015354, SIN_1015489, SIN_1015499, SIN_1015549, SIN_1015604, SIN_1015714, SIN_1015831, SIN_1015858, SIN_1015890, SIN_1015949, SIN_1016164, SIN_1016222, SIN_1016266, SIN_1016267, SIN_1016328, SIN_1016351, SIN_1016352, SIN_1016376, SIN_1016380, SIN_1016432, SIN_1016667, SIN_1016684, SIN_1016732, SIN_1016742, SIN_1016769, SIN_1016874, SIN_1016977, SIN_1016986, SIN_1017054, SIN_1017077, SIN_1017131, SIN_1017268, SIN_1017323, SIN_1017330, SIN_1017391, SIN_1017485, SIN_1017502, SIN_1017563, SIN_1017608, SIN_1017619, SIN_1017891, SIN_1018022, SIN_1018070, SIN_1018072, SIN_1018121, SIN_1018148, SIN_1018242, SIN_1018249, SIN_1018280, SIN_1018537, SIN_1018679, SIN_1018697, SIN_1018708, SIN_1018760, SIN_1018907, SIN_1018908, SIN_1019028, SIN_1019031, SIN_1019240, SIN_1019283, SIN_1019756, SIN_1019758, SIN_1019764, SIN_1019783, SIN_1019800, SIN_1019926, SIN_1020175, SIN_1020253, SIN_1020334, SIN_1020356, SIN_1020397, SIN_1020438, SIN_1020492, SIN_1020503, SIN_1020505, SIN_1020655, SIN_1020707, SIN_1020763, SIN_1020794, SIN_1020978, SIN_1020995, SIN_1021039, SIN_1021124, SIN_1021241, SIN_1021285, SIN_1021336, SIN_1021522, SIN_1021558, SIN_1021618, SIN_1021622, SIN_1021628, SIN_1021715, SIN_1021753, SIN_1021838, SIN_1021907, SIN_1021914, SIN_1021924, SIN_1021965, SIN_1022003, SIN_1022057, SIN_1022071, SIN_1022166, SIN_1022344, SIN_1022364, SIN_1022406, SIN_1022442, SIN_1022506, SIN_1022515, SIN_1022527, SIN_1022582, SIN_1022798, SIN_1022857, SIN_1022907, SIN_1022922, SIN_1022926, SIN_1022995, SIN_1023048, SIN_1023049, SIN_1023052, SIN_1023056, SIN_1023059, SIN_1023082, SIN_1023090, SIN_1023100, SIN_1023101, SIN_1023150, SIN_1023218, SIN_1023298, SIN_1023642, SIN_1023827, SIN_1023861, SIN_1023862, SIN_1024057, SIN_1024122, SIN_1024216, SIN_1024277, SIN_1024510, SIN_1024536, SIN_1024627, SIN_1024646, SIN_1024654, SIN_1024746, SIN_1024761, SIN_1024890, SIN_1024967, SIN_1025025, SIN_1025087, SIN_1025091, SIN_1025117, SIN_1025211, SIN_1025271, SIN_1025292, SIN_1025303, SIN_1025356, SIN_1025411, SIN_1025426, SIN_1025448, SIN_1025512, SIN_1025540, SIN_1025546, SIN_1025556, SIN_1025669, SIN_1025674, SIN_1025767, SIN_1025809, SIN_1025968, SIN_1025987, SIN_1026025, SIN_1026040, SIN_1026103, SIN_1026105, SIN_1026118, SIN_1026167, SIN_1026202, SIN_1026218, SIN_1026256, SIN_1026349, SIN_1026354, SIN_1026384, SIN_1026416, SIN_1026463, SIN_1026540, SIN_1026621, SIN_1026682, SIN_1026744, SIN_1026794, SIN_1026843, SIN_1026853, SIN_1026888, SIN_1026982, SIN_1027115, SIP1, SIP2, SOD, SOS4, SPDS3, SPL9, SPS1F, SS2, SUS4, TDR1, TGA9, THFS, TIM, TSC10B, TT7, UAH, USP, WRKY11, YSL1, YUC4
Oryza sativa Japonica Group genes: RBOHE, RBOHF